IMP biosynthesis via salvage pathway in Zosterops borbonicus

Class: Purine metabolism. Proteins placed by automatic annotation (unreviewed entries).

Sub-pathway: IMP from AMP
Step 1 of 1: AMP deaminase (EC 3.5.4.6). Genes: HGM15179_014194 (A0A8K1G778), HGM15179_011175 (A0A8K1GDM4), HGM15179_010180 (A0A8K1GF01)
  AMP + H2O + H(+) = IMP + NH4(+) [RHEA:14777]
